NAD(+) biosynthesis in Selaginella moellendorffii

Class: Cofactor biosynthesis. Proteins placed by automatic annotation (unreviewed entries).

Sub-pathway: iminoaspartate from L-aspartate (oxidase route)
Step 1 of 1: L-aspartate oxidase (EC 1.4.3.16). Genes: SELMODRAFT_85643 (D8R6H7), SELMODRAFT_108393 (D8S4H4)
  L-aspartate + O2 = iminosuccinate + H2O2 [RHEA:25876]

Sub-pathway: nicotinate D-ribonucleotide from nicotinate
Step 1 of 1: nicotinate phosphoribosyltransferase (EC 6.3.4.21). Genes: SELMODRAFT_166073 (D8QYI0), SELMODRAFT_267743 (D8RT86), SELMODRAFT_150037 (D8RU50), SELMODRAFT_269025 (D8SQM9)
  5-phospho-alpha-D-ribose 1-diphosphate + nicotinate + ATP + H2O = nicotinate beta-D-ribonucleotide + ADP + phosphate + diphosphate [RHEA:36163]

Sub-pathway: quinolinate from iminoaspartate
Step 1 of 1: quinolinate synthase (EC 2.5.1.72). Genes: SELMODRAFT_163800 (D8QQE7), SELMODRAFT_169053 (D8R8I8)
  iminosuccinate + dihydroxyacetone phosphate = quinolinate + phosphate + 2 H2O + H(+) [RHEA:25888]

Sub-pathway: nicotinate D-ribonucleotide from quinolinate
Step 1 of 1: nicotinate-nucleotide diphosphorylase (carboxylating) (EC 2.4.2.19). Genes: SELMODRAFT_229197 (D8S6B4)
  nicotinate beta-D-ribonucleotide + CO2 + diphosphate = quinolinate + 5-phospho-alpha-D-ribose 1-diphosphate + 2 H(+) [RHEA:12733]

Sub-pathway: deamido-NAD(+) from nicotinate D-ribonucleotide
Step 1 of 1: nicotinate-nucleotide adenylyltransferase (EC 2.7.7.18); nicotinamide-nucleotide adenylyltransferase (EC 2.7.7.1). Genes: SELMODRAFT_77699 (D8QTW4)
  nicotinate beta-D-ribonucleotide + ATP + H(+) = deamido-NAD(+) + diphosphate [RHEA:22860]
  beta-nicotinamide D-ribonucleotide + ATP + H(+) = diphosphate + NAD(+) [RHEA:21360]

Sub-pathway: NAD(+) from deamido-NAD(+) (L-Gln route)
Step 1 of 1: NAD(+) synthase (glutamine-hydrolyzing) (EC 6.3.5.1). Genes: SELMODRAFT_166255 (D8QWX6), SELMODRAFT_95570 (D8RL09), SELMODRAFT_267968 (D8RZ09), SELMODRAFT_125463 (D8SV54)
  deamido-NAD(+) + L-glutamine + ATP + H2O = L-glutamate + AMP + diphosphate + NAD(+) + H(+) [RHEA:24384]
